AGORA2 Pediococcus acidilactici ERR2221334: Glycerophospholipid metabolism
Organism: Pediococcus acidilactici ERR2221334
106 reactions and 15 genes.
Reactions are grouped by the subsystem they have in other AGORA2 strains.

1. 14-methyl-hexa-decanoyl-ACP[acyl-carrier-protein] transferase (AIHPDCOATA), EC 2.3.1.180
   14-methyl-hexa-decanoyl-ACP + CoA ⇌ acyl carrier protein + fa12coa,Anteiso-C17:0 CoA Anteisoheptadecanoyl-CoA  (cytoplasm)
   Genes: ERR2221334.contigs.RAST.CDS.1306
   MetaNetX MNXR53361

2. 2-methylbutanoyl-CoA[acyl-carrier-protein] transferase (2MBCOATA), EC 2.3.1.180
   2-methylbutanoyl-CoA(4-) + acyl carrier protein ⇌ 2-methylbutanoyl-ACP,2-methylbutyryl-ACP + CoA  (cytoplasm)
   Genes: ERR2221334.contigs.RAST.CDS.1306
   MetaNetX MNXR53357

3. 12-methyl-tetra-decanoyl-ACP[acyl-carrier-protein] transferase (AIPDCOATA), EC 2.3.1.180
   12-methyl-tetra-decanoyl-ACP + CoA ⇌ acyl carrier protein + fa4coa,Anteiso-C15:0 CoA Anteisopentadecanoyl-CoA  (cytoplasm)
   Genes: ERR2221334.contigs.RAST.CDS.1306
   MetaNetX MNXR53360

4. 2-methylpropionyl-CoA[acyl-carrier-protein] transferase (IBCOATA), EC 2.3.1.180
   acyl carrier protein + isobutyryl-CoA(4-) ⇌ 2-methylpropionyl-ACP,isobutyryl-ACP + CoA  (cytoplasm)
   Genes: ERR2221334.contigs.RAST.CDS.1306
   MetaNetX MNXR53359

5. 14-methyl-pentadecanoyl-ACP[acyl-carrier-protein] transferase (IHDCOATA), EC 2.3.1.180
   14-methyl-pentadecanoyl-ACP + CoA ⇌ acyl carrier protein + fa6coa,Iso-C16:0 CoA Isohexadecanoyl-CoA  (cytoplasm)
   Genes: ERR2221334.contigs.RAST.CDS.1306
   MetaNetX MNXR53365

6. 15-methyl-hexa-decanoyl-ACP[acyl-carrier-protein] transferase (IHPDCOATA), EC 2.3.1.180
   15-methyl-hexa-decanoyl-ACP + CoA ⇌ acyl carrier protein + fa11coa, Iso-C17:0 CoA Isoheptadecanoyl-CoA  (cytoplasm)
   Genes: ERR2221334.contigs.RAST.CDS.1306
   MetaNetX MNXR53363

7. 13-methyl-tetra-decanoyl-ACP[acyl-carrier-protein] transferase (IPDCOATA), EC 2.3.1.180
   13-methyl-tetra-decanoyl-ACP + CoA ⇌ acyl carrier protein + fa3coa,Iso-C15:0 CoA Isopentadecanoyl-CoA  (cytoplasm)
   Genes: ERR2221334.contigs.RAST.CDS.1306
   MetaNetX MNXR53362

8. 12-methyl-tridecanoyl-ACP[acyl-carrier-protein] transferase (ITDCOATA), EC 2.3.1.180
   12-methyl-tridecanoyl-ACP + CoA ⇌ acyl carrier protein + fa1coa,Iso-C14:0 CoA Isotetradecanoyl-CoA  (cytoplasm)
   Genes: ERR2221334.contigs.RAST.CDS.1306
   MetaNetX MNXR53364

9. 3-methylbutanoyl-CoA[acyl-carrier-protein] transferase (IVCOATA), EC 2.3.1.180
   acyl carrier protein + Isovaleryl-CoA ⇌ 3-methylbutanoyl-ACP,isovaleryl-ACP + CoA  (cytoplasm)
   Genes: ERR2221334.contigs.RAST.CDS.1306
   MetaNetX MNXR53358

10. hexadecanoyl-ACP[acyl-carrier-protein] transferase (PMTCOATA), EC 2.3.1.180
   CoA + Palmitoyl-ACP (n-C16:0ACP) ⇌ acyl carrier protein + Palmitoyl-CoA (n-C16:0CoA)  (cytoplasm)
   Genes: ERR2221334.contigs.RAST.CDS.1306
   MetaNetX MNXR78083

11. stearyl-ACP[acyl-carrier-protein] transferase (STCOATA), EC 2.3.1.180
   CoA + Octadecanoyl-ACP (n-C18:0ACP) ⇌ acyl carrier protein + Stearoyl-CoA (n-C18:0CoA)  (cytoplasm)
   Genes: ERR2221334.contigs.RAST.CDS.1306
   MetaNetX MNXR53368

12. tetradecanoyl-ACP[acyl-carrier-protein] transferase (TDCOATA), EC 2.3.1.180
   CoA + Myristoyl-ACP (n-C14:0ACP) ⇌ acyl carrier protein + Tetradecanoyl-CoA (n-C14:0CoA)  (cytoplasm)
   Genes: ERR2221334.contigs.RAST.CDS.1306
   MetaNetX MNXR53366

13. myristoyl-1-acylglycerol-3-phosphate O-acyltransferase (ACOAAGPAT140), EC 2.3.1.51
   1-tetradecanoyl-sn-glycerol 3-phosphate + Tetradecanoyl-CoA (n-C14:0CoA) → CoA + 1,2-ditetradecanoyl-sn-glycerol 3-phosphate  (cytoplasm)
   Genes: ERR2221334.contigs.RAST.CDS.1291
   MetaNetX MNXR94333

14. CDP-diacylglycerol synthetase (n-C14:0) (DASYN140), EC 2.7.7.41
   CTP + H+ + 1,2-ditetradecanoyl-sn-glycerol 3-phosphate → CDP-1,2-ditetradecanoylglycerol + Diphosphate  (cytoplasm)
   Genes: ERR2221334.contigs.RAST.CDS.1282
   MetaNetX MNXR82152

15. Phosphatidylglycerol synthase (n-C14:0) (PGSA140), EC 2.7.8.5
   CDP-1,2-ditetradecanoylglycerol + Glycerol 3-phosphate → CMP + H+ + Phosphatidylglycerophosphate (ditetradecanoyl, n-C14:0)  (cytoplasm)
   Genes: ERR2221334.contigs.RAST.CDS.1723
   MetaNetX MNXR69693

16. stearoyl-1-acylglycerol-3-phosphate O-acyltransferase (ACOAAGPAT180), EC 2.3.1.51
   1-octadecanoyl-sn-glycerol 3-phosphate + Stearoyl-CoA (n-C18:0CoA) → CoA + 1,2-dioctadecanoyl-sn-glycerol 3-phosphate  (cytoplasm)
   Genes: ERR2221334.contigs.RAST.CDS.1291
   MetaNetX MNXR94334

17. CDP-diacylglycerol synthetase (n-C18:0) (DASYN180), EC 2.7.7.41
   CTP + H+ + 1,2-dioctadecanoyl-sn-glycerol 3-phosphate → CDP-1,2-dioctadecanoylglycerol + Diphosphate  (cytoplasm)
   Genes: ERR2221334.contigs.RAST.CDS.1282
   MetaNetX MNXR82154

18. Phosphatidylglycerol synthase (n-C18:0) (PGSA180), EC 2.7.8.5
   CDP-1,2-dioctadecanoylglycerol + Glycerol 3-phosphate → CMP + H+ + Phosphatidylglycerophosphate (dioctadecanoyl, n-C18:0)  (cytoplasm)
   Genes: ERR2221334.contigs.RAST.CDS.1723
   MetaNetX MNXR69698

19. phosphatidylglycerol phosphate phosphatase (n-C18:0) (PGPP180), EC 3.1.3.27
   H2O + Phosphatidylglycerophosphate (dioctadecanoyl, n-C18:0) → Phosphatidylglycerol (dioctadecanoyl, n-C18:0) + phosphate  (cytoplasm)
   MetaNetX MNXR69686

20. stearoyl-cardiolipin synthase (CLPNS180), EC 2.7.8.-
   2 Phosphatidylglycerol (dioctadecanoyl, n-C18:0) ⇌ cardiolipin (tetraoctadecanoyl, n-C18:0) + Glycerol  (cytoplasm)
   Genes: ERR2221334.contigs.RAST.CDS.802 or ERR2221334.contigs.RAST.CDS.1718
   MetaNetX MNXR80555

21. myristoyl-cardiolipin synthase (CLPNS140), EC 2.7.8.-
   2 Phosphatidylglycerol (ditetradecanoyl, n-C14:0) ⇌ cardiolipin (tetratetradecanoyl, n-C14:0) + Glycerol  (cytoplasm)
   Genes: ERR2221334.contigs.RAST.CDS.1718 or ERR2221334.contigs.RAST.CDS.802
   MetaNetX MNXR94338

22. palmitoyl-cardiolipin synthase (CLPNS160), EC 2.7.8.-
   2 Phosphatidylglycerol (dihexadecanoyl, n-C16:0) ⇌ cardiolipin (tetrahexadecanoyl, n-C16:0) + Glycerol  (cytoplasm)
   Genes: ERR2221334.contigs.RAST.CDS.802 or ERR2221334.contigs.RAST.CDS.1718
   MetaNetX MNXR80553

23. anteisopentadecanoyl-cardiolipin synthase (CLPNSAI15), EC 2.7.8.-
   2 Phosphatidylglycerol (12-methyl-tetradecanoyl, anteiso-C15) ⇌ cardiolipin (12-methyl-tetradecanoyl, anteiso-C15) + Glycerol  (cytoplasm)
   Genes: ERR2221334.contigs.RAST.CDS.802 or ERR2221334.contigs.RAST.CDS.1718
   MetaNetX MNXR80560

24. anteisoheptadecanoyl-cardiolipin synthase (CLPNSAI17), EC 2.7.8.-
   2 Phosphatidylglycerol (14-methyl-hexadecanoyl, anteiso-C17) ⇌ cardiolipin (14-methyl-hexadecanoyl, anteiso-C17) + Glycerol  (cytoplasm)
   Genes: ERR2221334.contigs.RAST.CDS.1718 or ERR2221334.contigs.RAST.CDS.802
   MetaNetX MNXR80557

25. isotetradecanoyl-cardiolipin synthase (CLPNSI14), EC 2.7.8.-
   2 Phosphatidylglycerol (12-methyltridecanoyl, iso-C14) ⇌ cardiolipin (12-methyl-tridecanoyl, iso-C14) + Glycerol  (cytoplasm)
   Genes: ERR2221334.contigs.RAST.CDS.802 or ERR2221334.contigs.RAST.CDS.1718
   MetaNetX MNXR80558

26. isopentadecanoyl-cardiolipin synthase (CLPNSI15), EC 2.7.8.-
   2 Phosphatidylglycerol (13-methyltetradecanoyl, iso-C15) ⇌ cardiolipin (13-methyl-tetradecanoyl, iso-C15) + Glycerol  (cytoplasm)
   Genes: ERR2221334.contigs.RAST.CDS.1718 or ERR2221334.contigs.RAST.CDS.802
   MetaNetX MNXR80559

27. isohexadecanoyl-cardiolipin synthase (CLPNSI16), EC 2.7.8.-
   2 Phosphatidylglycerol (14-methylpentadecanoyl, iso-C16) ⇌ cardiolipin (14-methyl-pentadecanoyl, iso-C16) + Glycerol  (cytoplasm)
   Genes: ERR2221334.contigs.RAST.CDS.1718 or ERR2221334.contigs.RAST.CDS.802
   MetaNetX MNXR80561

28. isoheptadecanoyl-cardiolipin synthase (CLPNSI17), EC 2.7.8.-
   2 Phosphatidylglycerol (15-methyl-hexadecanoyl, iso-C17) ⇌ cardiolipin (15-methyl-hexadecanoyl, iso-C17) + Glycerol  (cytoplasm)
   Genes: ERR2221334.contigs.RAST.CDS.802 or ERR2221334.contigs.RAST.CDS.1718
   MetaNetX MNXR80556

29. Glycerol Kinase (GLYK), EC 2.7.1.30
   ATP + Glycerol → ADP + Glycerol 3-phosphate + H+  (cytoplasm)
   Genes: ERR2221334.contigs.RAST.CDS.275
   Rhea 21647; KEGG R00847; MetaNetX MNXR100348

30. glycerol-3-phosphate acyltransferase (C12:0) (G3PAT120), EC 2.3.1.15
   Dodecanoyl-ACP (n-C12:0ACP) + Glycerol 3-phosphate → 1-acyl-sn-glycerol 3-phosphate(2-) + acyl carrier protein  (cytoplasm)
   Genes: ERR2221334.contigs.RAST.CDS.1325 and ERR2221334.contigs.RAST.CDS.1181
   MetaNetX MNXR55513

31. 1-tetradecanoyl-sn-glycerol 3-phosphate O-acyltransferase (n-C12:0) (AGPAT120), EC 2.3.1.51
   1-acyl-sn-glycerol 3-phosphate(2-) + Dodecanoyl-ACP (n-C12:0ACP) → acyl carrier protein + 1,2-didodecanoyl-sn-glycerol 3-phosphate  (cytoplasm)
   Genes: ERR2221334.contigs.RAST.CDS.1291
   MetaNetX MNXR68311

32. CDP-diacylglycerol synthetase (n-C12:0) (DASYN120), EC 2.7.7.41
   CTP + H+ + 1,2-didodecanoyl-sn-glycerol 3-phosphate → CDP-1,2-didodecanoylglycerol + Diphosphate  (cytoplasm)
   Genes: ERR2221334.contigs.RAST.CDS.1282
   MetaNetX MNXR68647

33. Phosphatidylglycerol synthase (n-C12:0) (PGSA120), EC 2.7.8.5
   CDP-1,2-didodecanoylglycerol + Glycerol 3-phosphate → CMP + H+ + Phosphatidylglycerophosphate (didodecanoyl, n-C12:0)  (cytoplasm)
   Genes: ERR2221334.contigs.RAST.CDS.1723
   MetaNetX MNXR69692

34. glycerol-3-phosphate acyltransferase (C14:0) (G3PAT140), EC 2.3.1.15
   Glycerol 3-phosphate + Myristoyl-ACP (n-C14:0ACP) → 1-tetradecanoyl-sn-glycerol 3-phosphate + acyl carrier protein  (cytoplasm)
   Genes: ERR2221334.contigs.RAST.CDS.1325 and ERR2221334.contigs.RAST.CDS.1181
   MetaNetX MNXR69065

35. 1-tetradecanoyl-sn-glycerol 3-phosphate O-acyltransferase (n-C14:0) (AGPAT140), EC 2.3.1.51
   1-tetradecanoyl-sn-glycerol 3-phosphate + Myristoyl-ACP (n-C14:0ACP) → acyl carrier protein + 1,2-ditetradecanoyl-sn-glycerol 3-phosphate  (cytoplasm)
   Genes: ERR2221334.contigs.RAST.CDS.1291
   MetaNetX MNXR81582

36. glycerol-3-phosphate acyltransferase (C14:1) (G3PAT141), EC 2.3.1.15
   Glycerol 3-phosphate + cis-tetradec-7-enoyl-[acyl-carrier protein] (n-C14:1) → 1-tetradec-7-enoyl-sn-glycerol 3-phosphate + acyl carrier protein  (cytoplasm)
   Genes: ERR2221334.contigs.RAST.CDS.1325 and ERR2221334.contigs.RAST.CDS.1181
   MetaNetX MNXR69066

37. 1-tetradec-7-enoyl-sn-glycerol 3-phosphate O-acyltransferase (n-C14:1) (AGPAT141), EC 2.3.1.51
   1-tetradec-7-enoyl-sn-glycerol 3-phosphate + cis-tetradec-7-enoyl-[acyl-carrier protein] (n-C14:1) → acyl carrier protein + 1,2-ditetradec-7-enoyl-sn-glycerol 3-phosphate  (cytoplasm)
   Genes: ERR2221334.contigs.RAST.CDS.1291
   MetaNetX MNXR68313

38. CDP-diacylglycerol synthetase (n-C14:1) (DASYN141), EC 2.7.7.41
   CTP + H+ + 1,2-ditetradec-7-enoyl-sn-glycerol 3-phosphate → CDP-1,2-ditetradec-7-enoylglycerol + Diphosphate  (cytoplasm)
   Genes: ERR2221334.contigs.RAST.CDS.1282
   MetaNetX MNXR68649

39. Phosphatidylglycerol synthase (n-C14:1) (PGSA141), EC 2.7.8.5
   CDP-1,2-ditetradec-7-enoylglycerol + Glycerol 3-phosphate → CMP + H+ + Phosphatidylglycerophosphate (ditetradec-7-enoyl, n-C14:1)  (cytoplasm)
   Genes: ERR2221334.contigs.RAST.CDS.1723
   MetaNetX MNXR69694

40. glycerol-3-phosphate acyltransferase (C16:0) (G3PAT160), EC 2.3.1.15
   Glycerol 3-phosphate + Palmitoyl-ACP (n-C16:0ACP) → 1-hexadecanoyl-sn-glycerol 3-phosphate + acyl carrier protein  (cytoplasm)
   Genes: ERR2221334.contigs.RAST.CDS.1181 and ERR2221334.contigs.RAST.CDS.1325
   MetaNetX MNXR69067

41. palmitoyl-1-acylglycerol-3-phosphate O-acyltransferase (ACOAAGPAT160), EC 2.3.1.51
   1-hexadecanoyl-sn-glycerol 3-phosphate + Palmitoyl-CoA (n-C16:0CoA) → CoA + 1,2-dihexadecanoyl-sn-glycerol 3-phosphate  (cytoplasm)
   Genes: ERR2221334.contigs.RAST.CDS.1291
   MetaNetX MNXR94332

42. CDP-diacylglycerol synthetase (n-C16:0) (DASYN160), EC 2.7.7.41
   CTP + H+ + 1,2-dihexadecanoyl-sn-glycerol 3-phosphate → CDP-1,2-dihexadecanoylglycerol + Diphosphate  (cytoplasm)
   Genes: ERR2221334.contigs.RAST.CDS.1282
   MetaNetX MNXR82153

43. Phosphatidylglycerol synthase (n-C16:0) (PGSA160), EC 2.7.8.5
   CDP-1,2-dihexadecanoylglycerol + Glycerol 3-phosphate → CMP + H+ + Phosphatidylglycerophosphate (dihexadecanoyl, n-C16:0)  (cytoplasm)
   Genes: ERR2221334.contigs.RAST.CDS.1723
   MetaNetX MNXR69695

44. 1-hexadecanoyl-sn-glycerol 3-phosphate O-acyltransferase (n-C16:0) (AGPAT160), EC 2.3.1.51
   1-hexadecanoyl-sn-glycerol 3-phosphate + Palmitoyl-ACP (n-C16:0ACP) → acyl carrier protein + 1,2-dihexadecanoyl-sn-glycerol 3-phosphate  (cytoplasm)
   Genes: ERR2221334.contigs.RAST.CDS.1291
   MetaNetX MNXR81583

45. glycerol-3-phosphate acyltransferase (C16:1) (G3PAT161), EC 2.3.1.15
   Glycerol 3-phosphate + cis-hexadec-9-enoyl-[acyl-carrier protein] (n-C16:1) → 1-hexadec-9-enoyl-sn-glycerol 3-phosphate + acyl carrier protein  (cytoplasm)
   Genes: ERR2221334.contigs.RAST.CDS.1181 and ERR2221334.contigs.RAST.CDS.1325
   MetaNetX MNXR82925

46. 1-hexadec-7-enoyl-sn-glycerol 3-phosphate O-acyltransferase (n-C16:1) (AGPAT161), EC 2.3.1.51
   1-hexadec-9-enoyl-sn-glycerol 3-phosphate + cis-hexadec-9-enoyl-[acyl-carrier protein] (n-C16:1) → acyl carrier protein + 1,2-dihexadec-9-enoyl-sn-glycerol 3-phosphate  (cytoplasm)
   Genes: ERR2221334.contigs.RAST.CDS.1291
   MetaNetX MNXR81585

47. CDP-diacylglycerol synthetase (n-C16:1) (DASYN161), EC 2.7.7.41
   CTP + H+ + 1,2-dihexadec-9-enoyl-sn-glycerol 3-phosphate → CDP-1,2-dihexadec-9-enoylglycerol + Diphosphate  (cytoplasm)
   Genes: ERR2221334.contigs.RAST.CDS.1282
   MetaNetX MNXR68652

48. Phosphatidylglycerol synthase (n-C16:1) (PGSA161), EC 2.7.8.5
   CDP-1,2-dihexadec-9-enoylglycerol + Glycerol 3-phosphate → CMP + H+ + Phosphatidylglycerophosphate (dihexadec-9-enoyl, n-C16:1)  (cytoplasm)
   Genes: ERR2221334.contigs.RAST.CDS.1723
   MetaNetX MNXR69697

49. glycerol-3-phosphate acyltransferase (C18:0) (G3PAT180), EC 2.3.1.15
   Glycerol 3-phosphate + Octadecanoyl-ACP (n-C18:0ACP) → 1-octadecanoyl-sn-glycerol 3-phosphate + acyl carrier protein  (cytoplasm)
   Genes: ERR2221334.contigs.RAST.CDS.1181 and ERR2221334.contigs.RAST.CDS.1325
   MetaNetX MNXR82926

50. 1-octadecanoyl-sn-glycerol 3-phosphate O-acyltransferase (n-C18:0) (AGPAT180), EC 2.3.1.51
   1-octadecanoyl-sn-glycerol 3-phosphate + Octadecanoyl-ACP (n-C18:0ACP) → acyl carrier protein + 1,2-dioctadecanoyl-sn-glycerol 3-phosphate  (cytoplasm)
   Genes: ERR2221334.contigs.RAST.CDS.1291
   MetaNetX MNXR81586

51. glycerol-3-phosphate acyltransferase (C18:1) (G3PAT181), EC 2.3.1.15
   Glycerol 3-phosphate + cis-octadec-11-enoyl-[acyl-carrier protein] (n-C18:1) → 1-octadec-11-enoyl-sn-glycerol 3-phosphate + acyl carrier protein  (cytoplasm)
   Genes: ERR2221334.contigs.RAST.CDS.1181 and ERR2221334.contigs.RAST.CDS.1325
   MetaNetX MNXR82928

52. 1-octadec-7-enoyl-sn-glycerol 3-phosphate O-acyltransferase (n-C18:1) (AGPAT181), EC 2.3.1.51
   1-octadec-11-enoyl-sn-glycerol 3-phosphate + cis-octadec-11-enoyl-[acyl-carrier protein] (n-C18:1) → acyl carrier protein + 1,2-dioctadec-11-enoyl-sn-glycerol 3-phosphate  (cytoplasm)
   Genes: ERR2221334.contigs.RAST.CDS.1291
   MetaNetX MNXR81588

53. CDP-diacylglycerol synthetase (n-C18:1) (DASYN181), EC 2.7.7.41
   CTP + H+ + 1,2-dioctadec-11-enoyl-sn-glycerol 3-phosphate → CDP-1,2-dioctadec-11-enoylglycerol + Diphosphate  (cytoplasm)
   Genes: ERR2221334.contigs.RAST.CDS.1282
   MetaNetX MNXR68654

54. Phosphatidylglycerol synthase (n-C18:1) (PGSA181), EC 2.7.8.5
   CDP-1,2-dioctadec-11-enoylglycerol + Glycerol 3-phosphate → CMP + H+ + Phosphatidylglycerophosphate (dioctadec-11-enoyl, n-C18:1)  (cytoplasm)
   Genes: ERR2221334.contigs.RAST.CDS.1723
   MetaNetX MNXR69699

55. anteisopentadecanoyl-glycerol-3-phosphate O-acyltransferase (G3PATAI15), EC 2.3.1.15
   fa4coa,Anteiso-C15:0 CoA Anteisopentadecanoyl-CoA + Glycerol 3-phosphate + H+ → 1-anteisopentadecanoyl-sn-glycerol 3-phosphate (12-methyl-tetradecanoyl, anteiso-C15) + CoA  (cytoplasm)
   Genes: ERR2221334.contigs.RAST.CDS.1181 and ERR2221334.contigs.RAST.CDS.1325
   MetaNetX MNXR28666

56. anteisopentadecanoyl-1-acylglycerol-3-phosphate O-acyltransferase (ACOAAGPATAI15), EC 2.3.1.51
   1-anteisopentadecanoyl-sn-glycerol 3-phosphate (12-methyl-tetradecanoyl, anteiso-C15) + fa4coa,Anteiso-C15:0 CoA Anteisopentadecanoyl-CoA → CoA + H+ + 1,2-dianteisopentadecanoyl-sn-glycerol 3-phosphate (12-methyl-tetradecanoyl, anteiso-C15)  (cytoplasm)
   Genes: ERR2221334.contigs.RAST.CDS.1291
   MetaNetX MNXR28675

57. anteisopentadecanoyl-phosphatidate cytidylyltransferase (DASYNAI15), EC 2.7.7.41
   CTP + H+ + 1,2-dianteisopentadecanoyl-sn-glycerol 3-phosphate (12-methyl-tetradecanoyl, anteiso-C15) → CDP-1,2-dianteisopentadecanoylglycerol (12-methyl-tetradecanoyl, anteiso-C15) + Diphosphate  (cytoplasm)
   Genes: ERR2221334.contigs.RAST.CDS.1282
   MetaNetX MNXR80505

58. anteisopentadecanoyl-CDPdiacylglycerolsn-glycerol-3-phosphate 3-phosphatidyltransferase (PGSAAI15), EC 2.7.8.5
   CDP-1,2-dianteisopentadecanoylglycerol (12-methyl-tetradecanoyl, anteiso-C15) + Glycerol 3-phosphate → CMP + H+ + Phosphatidylglycerophosphate (12-methyl-tetradecanoyl, anteiso-C15)  (cytoplasm)
   Genes: ERR2221334.contigs.RAST.CDS.1723
   MetaNetX MNXR28720

59. anteisoheptadecanoyl-glycerol-3-phosphate O-acyltransferase (G3PATAI17), EC 2.3.1.15
   fa12coa,Anteiso-C17:0 CoA Anteisoheptadecanoyl-CoA + Glycerol 3-phosphate → 1-anteisoheptadecanoyl-sn-glycerol 3-phosphate (14-methyl-hexadecanoyl, anteiso-C17) + CoA  (cytoplasm)
   Genes: ERR2221334.contigs.RAST.CDS.1325 and ERR2221334.contigs.RAST.CDS.1181
   MetaNetX MNXR28663

60. anteisoheptadecanoyl-1-acylglycerol-3-phosphate O-acyltransferase (ACOAAGPATAI17), EC 2.3.1.51
   1-anteisoheptadecanoyl-sn-glycerol 3-phosphate (14-methyl-hexadecanoyl, anteiso-C17) + fa12coa,Anteiso-C17:0 CoA Anteisoheptadecanoyl-CoA → CoA + 1,2-dianteisoheptadecanoyl-sn-glycerol 3-phosphate (14-methyl-hexadecanoyl, anteiso-C17)  (cytoplasm)
   Genes: ERR2221334.contigs.RAST.CDS.1291
   MetaNetX MNXR28671

61. anteisoheptadecanoyl-phosphatidate cytidylyltransferase (DASYNAI17), EC 2.7.7.41
   CTP + H+ + 1,2-dianteisoheptadecanoyl-sn-glycerol 3-phosphate (14-methyl-hexadecanoyl, anteiso-C17) → CDP-1,2-dianteisoheptadecanoylglycerol (14-methyl-hexadecanoyl, anteiso-C17) + Diphosphate  (cytoplasm)
   Genes: ERR2221334.contigs.RAST.CDS.1282
   MetaNetX MNXR80502

62. anteisoheptadecanoyl-CDPdiacylglycerolsn-glycerol-3-phosphate 3-phosphatidyltransferase (PGSAAI17), EC 2.7.8.5
   CDP-1,2-dianteisoheptadecanoylglycerol (14-methyl-hexadecanoyl, anteiso-C17) + Glycerol 3-phosphate → CMP + H+ + Phosphatidylglycerophosphate (14-methyl-hexadecanoyl, anteiso-C17)  (cytoplasm)
   Genes: ERR2221334.contigs.RAST.CDS.1723
   MetaNetX MNXR28717

63. anteisoheptadecanoyl-Phosphatidylglycerophosphate phosphohydrolase (PGPPAI17), EC 3.1.3.27
   H2O + Phosphatidylglycerophosphate (14-methyl-hexadecanoyl, anteiso-C17) → Phosphatidylglycerol (14-methyl-hexadecanoyl, anteiso-C17) + phosphate  (cytoplasm)
   MetaNetX MNXR28723

64. anteisoheptadecanoyl-CDPdiacylglycerol-serine O-phosphatidyltransferase (PSSAAI17), EC 2.7.8.8
   CDP-1,2-dianteisoheptadecanoylglycerol (14-methyl-hexadecanoyl, anteiso-C17) + L-serine → CMP + H+ + Phosphatidylserine (14-methyl-hexadecanoyl, anteiso-C17)  (cytoplasm)
   MetaNetX MNXR28684

65. anteisoheptadecanoyl-phosphatidylserine decarboxylase (PSDAI17), EC 4.1.1.65
   H+ + Phosphatidylserine (14-methyl-hexadecanoyl, anteiso-C17) → CO2 + Phosphatidylethanolamine (14-methyl-hexadecanoyl, anteiso-C17)  (cytoplasm)
   MetaNetX MNXR28690

66. isotetradecanoyl-glycerol-3-phosphate O-acyltransferase (G3PATI14), EC 2.3.1.15
   Glycerol 3-phosphate + H+ + fa1coa,Iso-C14:0 CoA Isotetradecanoyl-CoA → 1-isotetradecanoyl-sn-glycerol 3-phosphate (12-methyl-tridecanoyl, iso-C14) + CoA  (cytoplasm)
   Genes: ERR2221334.contigs.RAST.CDS.1181 and ERR2221334.contigs.RAST.CDS.1325
   MetaNetX MNXR28664

67. isotetradecanoyl-1-acylglycerol-3-phosphate O-acyltransferase (ACOAAGPATI14), EC 2.3.1.51
   1-isotetradecanoyl-sn-glycerol 3-phosphate (12-methyl-tridecanoyl, iso-C14) + fa1coa,Iso-C14:0 CoA Isotetradecanoyl-CoA → CoA + H+ + 1,2-diisotetradecanoyl-sn-glycerol 3-phosphate (12-methyl-tridecanoyl, iso-C14)  (cytoplasm)
   Genes: ERR2221334.contigs.RAST.CDS.1291
   MetaNetX MNXR28673

68. isotetradecanoyl-phosphatidate cytidylyltransferase (DASYNI14), EC 2.7.7.41
   CTP + H+ + 1,2-diisotetradecanoyl-sn-glycerol 3-phosphate (12-methyl-tridecanoyl, iso-C14) → CDP-1,2-diisotetradecanoylglycerol (12-methyl-tridecanoyl, iso-C14) + Diphosphate  (cytoplasm)
   Genes: ERR2221334.contigs.RAST.CDS.1282
   MetaNetX MNXR80503

69. isotetradecanoyl-CDPdiacylglycerolsn-glycerol-3-phosphate 3-phosphatidyltransferase (PGSAI14), EC 2.7.8.5
   CDP-1,2-diisotetradecanoylglycerol (12-methyl-tridecanoyl, iso-C14) + Glycerol 3-phosphate → CMP + H+ + Phosphatidylglycerophosphate (12-methyltridecanoyl, iso-C14)  (cytoplasm)
   Genes: ERR2221334.contigs.RAST.CDS.1723
   MetaNetX MNXR28718

70. isopentadecanoyl-glycerol-3-phosphate O-acyltransferase (G3PATI15), EC 2.3.1.15
   Glycerol 3-phosphate + H+ + fa3coa,Iso-C15:0 CoA Isopentadecanoyl-CoA → 1-isopentadecanoyl-sn-glycerol 3-phosphate (13-methyl-tetradecanoyl, iso-C15) + CoA  (cytoplasm)
   Genes: ERR2221334.contigs.RAST.CDS.1325 and ERR2221334.contigs.RAST.CDS.1181
   MetaNetX MNXR28665

71. isopentadecanoyl-1-acylglycerol-3-phosphate O-acyltransferase (ACOAAGPATI15), EC 2.3.1.51
   1-isopentadecanoyl-sn-glycerol 3-phosphate (13-methyl-tetradecanoyl, iso-C15) + fa3coa,Iso-C15:0 CoA Isopentadecanoyl-CoA → CoA + H+ + 1,2-diisopentadecanoyl-sn-glycerol 3-phosphate (13-methyl-tetradecanoyl, iso-C15)  (cytoplasm)
   Genes: ERR2221334.contigs.RAST.CDS.1291
   MetaNetX MNXR28674

72. isopentadecanoyl-phosphatidate cytidylyltransferase (DASYNI15), EC 2.7.7.41
   CTP + H+ + 1,2-diisopentadecanoyl-sn-glycerol 3-phosphate (13-methyl-tetradecanoyl, iso-C15) → CDP-1,2-diisopentadecanoylglycerol (13-methyl-tetradecanoyl, iso-C15) + Diphosphate  (cytoplasm)
   Genes: ERR2221334.contigs.RAST.CDS.1282
   MetaNetX MNXR80504

73. isopentadecanoyl-CDPdiacylglycerolsn-glycerol-3-phosphate 3-phosphatidyltransferase (PGSAI15), EC 2.7.8.5
   CDP-1,2-diisopentadecanoylglycerol (13-methyl-tetradecanoyl, iso-C15) + Glycerol 3-phosphate → CMP + H+ + Phosphatidylglycerophosphate (13-methyltetradecanoyl, iso-C15)  (cytoplasm)
   Genes: ERR2221334.contigs.RAST.CDS.1723
   MetaNetX MNXR28719

74. isohexadecanoyl-glycerol-3-phosphate O-acyltransferase (G3PATI16), EC 2.3.1.15
   Glycerol 3-phosphate + H+ + fa6coa,Iso-C16:0 CoA Isohexadecanoyl-CoA → 1-isohexadecanoyl-sn-glycerol 3-phosphate (14-methyl-pentadecanoyl, iso-C16) + CoA  (cytoplasm)
   Genes: ERR2221334.contigs.RAST.CDS.1181 and ERR2221334.contigs.RAST.CDS.1325
   MetaNetX MNXR28667

75. isohexadecanoyl-1-acylglycerol-3-phosphate O-acyltransferase (ACOAAGPATI16), EC 2.3.1.51
   1-isohexadecanoyl-sn-glycerol 3-phosphate (14-methyl-pentadecanoyl, iso-C16) + fa6coa,Iso-C16:0 CoA Isohexadecanoyl-CoA → CoA + H+ + 1,2-diisohexadecanoyl-sn-glycerol 3-phosphate (14-methyl-pentadecanoyl, iso-C16)  (cytoplasm)
   Genes: ERR2221334.contigs.RAST.CDS.1291
   MetaNetX MNXR28676

76. isohexadecanoyl-phosphatidate cytidylyltransferase (DASYNI16), EC 2.7.7.41
   CTP + H+ + 1,2-diisohexadecanoyl-sn-glycerol 3-phosphate (14-methyl-pentadecanoyl, iso-C16) → CDP-1,2-diisohexadecanoylglycerol (14-methyl-pentadecanoyl, iso-C16) + Diphosphate  (cytoplasm)
   Genes: ERR2221334.contigs.RAST.CDS.1282
   MetaNetX MNXR80506

77. isohexadecanoyl-CDPdiacylglycerolsn-glycerol-3-phosphate 3-phosphatidyltransferase (PGSAI16), EC 2.7.8.5
   CDP-1,2-diisohexadecanoylglycerol (14-methyl-pentadecanoyl, iso-C16) + Glycerol 3-phosphate → CMP + H+ + Phosphatidylglycerophosphate (14-methylpentadecanoyl, iso-C16)  (cytoplasm)
   Genes: ERR2221334.contigs.RAST.CDS.1723
   MetaNetX MNXR28721

78. isoheptadecanoyl-glycerol-3-phosphate O-acyltransferase (G3PATI17), EC 2.3.1.15
   Glycerol 3-phosphate + fa11coa, Iso-C17:0 CoA Isoheptadecanoyl-CoA → 1-isoheptadecanoyl-sn-glycerol 3-phosphate (15-methyl-hexadecanoyl, iso-C17) + CoA  (cytoplasm)
   Genes: ERR2221334.contigs.RAST.CDS.1181 and ERR2221334.contigs.RAST.CDS.1325
   MetaNetX MNXR28662

79. isoheptadecanoyl-1-acylglycerol-3-phosphate O-acyltransferase (ACOAAGPATI17), EC 2.3.1.51
   1-isoheptadecanoyl-sn-glycerol 3-phosphate (15-methyl-hexadecanoyl, iso-C17) + fa11coa, Iso-C17:0 CoA Isoheptadecanoyl-CoA → CoA + 1,2-diisoheptadecanoyl-sn-glycerol 3-phosphate (15-methyl-hexadecanoyl, iso-C17)  (cytoplasm)
   Genes: ERR2221334.contigs.RAST.CDS.1291
   MetaNetX MNXR28672

80. isoheptadecanoyl-phosphatidate cytidylyltransferase (DASYNI17), EC 2.7.7.41
   CTP + H+ + 1,2-diisoheptadecanoyl-sn-glycerol 3-phosphate (15-methyl-hexadecanoyl, iso-C17) → CDP-1,2-diisoheptadecanoylglycerol (15-methyl-hexadecanoyl, iso-C17) + Diphosphate  (cytoplasm)
   Genes: ERR2221334.contigs.RAST.CDS.1282
   MetaNetX MNXR80501

81. isoheptadecanoyl-CDPdiacylglycerolsn-glycerol-3-phosphate 3-phosphatidyltransferase (PGSAI17), EC 2.7.8.5
   CDP-1,2-diisoheptadecanoylglycerol (15-methyl-hexadecanoyl, iso-C17) + Glycerol 3-phosphate → CMP + H+ + Phosphatidylglycerophosphate (15-methyl-hexadecanoyl, iso-C17)  (cytoplasm)
   Genes: ERR2221334.contigs.RAST.CDS.1723
   MetaNetX MNXR28716

82. isoheptadecanoyl-Phosphatidylglycerophosphate phosphohydrolase (PGPPI17), EC 3.1.3.27
   H2O + Phosphatidylglycerophosphate (15-methyl-hexadecanoyl, iso-C17) → Phosphatidylglycerol (15-methyl-hexadecanoyl, iso-C17) + phosphate  (cytoplasm)
   MetaNetX MNXR28722

83. isoheptadecanoyl-CDPdiacylglycerol-serine O-phosphatidyltransferase (PSSAI17), EC 2.7.8.8
   CDP-1,2-diisoheptadecanoylglycerol (15-methyl-hexadecanoyl, iso-C17) + L-serine → CMP + H+ + Phosphatidylserine (15-methyl-hexadecanoyl, iso-C17)  (cytoplasm)
   MetaNetX MNXR28683

84. isoheptadecanoyl-phosphatidylserine decarboxylase (PSDI17), EC 4.1.1.65
   H+ + Phosphatidylserine (15-methyl-hexadecanoyl, iso-C17) → CO2 + Phosphatidylethanolamine (15-methyl-hexadecanoyl, iso-C17)  (cytoplasm)
   MetaNetX MNXR28689

85. glycerol-3-phosphate cytidylyltransferase (G3PCT), EC 2.7.7.39
   CTP + Glycerol 3-phosphate + H+ → CDPglycerol + Diphosphate  (cytoplasm)
   Genes: ERR2221334.contigs.RAST.CDS.1623
   MetaNetX MNXR99874

86. Glycerol-3-Phosphate Dehydrogenase (NAD) (G3PD1), EC 1.1.1.94
   Glycerol 3-phosphate + NAD+ ⇌ Dihydroxyacetone phosphate + H+ + NADH  (cytoplasm)
   Genes: ERR2221334.contigs.RAST.CDS.665
   MetaNetX MNXR2438

87. glycerol-3-phosphate dehydrogenase (NADP) (G3PD2), EC 1.1.1.94
   Glycerol 3-phosphate + NADP+ → Dihydroxyacetone phosphate + H+ + NADPH  (cytoplasm)
   Genes: ERR2221334.contigs.RAST.CDS.665
   Rhea 11099; KEGG R00844; MetaNetX MNXR99877

88. glycerol 3 phosphate oxidase (G3PO), EC 1.1.3.21
   Glycerol 3-phosphate + O2 → Dihydroxyacetone phosphate + Hydrogen peroxide  (cytoplasm)
   Genes: ERR2221334.contigs.RAST.CDS.276
   MetaNetX MNXR14674

89. Phosphatidylserine syntase (n-C18:0) (PSSA180), EC 2.7.8.8
   CDP-1,2-dioctadecanoylglycerol + L-serine → CMP + H+ + phosphatidylserine (dioctadecanoyl, n-C18:0)  (cytoplasm)
   MetaNetX MNXR69817

90. Phosphatidylserine decarboxylase (n-C18:0) (PSD180), EC 4.1.1.65
   H+ + phosphatidylserine (dioctadecanoyl, n-C18:0) → CO2 + phosphatidylethanolamine (dioctadecanoyl, n-C18:0)  (cytoplasm)
   MetaNetX MNXR69806

91. diacylglycerol kinase (n-C12:0) (DAGK120), EC 2.7.1.107
   1,2-Diacyl-sn-glycerol (didodecanoyl, n-C12:0) + ATP → ADP + H+ + 1,2-didodecanoyl-sn-glycerol 3-phosphate  (cytoplasm)
   Genes: ERR2221334.contigs.RAST.CDS.1059
   MetaNetX MNXR94179

92. diacylglycerol kinase (n-C14:0) (DAGK140), EC 2.7.1.107
   1,2-Diacyl-sn-glycerol (ditetradecanoyl, n-C14:0) + ATP → ADP + H+ + 1,2-ditetradecanoyl-sn-glycerol 3-phosphate  (cytoplasm)
   Genes: ERR2221334.contigs.RAST.CDS.1059
   MetaNetX MNXR94180

93. diacylglycerol kinase (n-C14:1) (DAGK141), EC 2.7.1.107
   1,2-Diacyl-sn-glycerol (ditetradec-7-enoyl, n-C14:1) + ATP → ADP + H+ + 1,2-ditetradec-7-enoyl-sn-glycerol 3-phosphate  (cytoplasm)
   Genes: ERR2221334.contigs.RAST.CDS.1059
   MetaNetX MNXR94181

94. diacylglycerol kinase (n-C16:0) (DAGK160), EC 2.7.1.107
   1,2-Diacyl-sn-glycerol (dihexadecanoyl, n-C16:0) + ATP → ADP + H+ + 1,2-dihexadecanoyl-sn-glycerol 3-phosphate  (cytoplasm)
   Genes: ERR2221334.contigs.RAST.CDS.1059
   MetaNetX MNXR82117

95. diacylglycerol kinase (n-C16:1) (DAGK161), EC 2.7.1.107
   1,2-Diacyl-sn-glycerol (dihexadec-9-enoyl, n-C16:1) + ATP → ADP + H+ + 1,2-dihexadec-9-enoyl-sn-glycerol 3-phosphate  (cytoplasm)
   Genes: ERR2221334.contigs.RAST.CDS.1059
   MetaNetX MNXR94182

96. diacylglycerol kinase (n-C18:0) (DAGK180), EC 2.7.1.107
   1,2-Diacyl-sn-glycerol (dioctadecanoyl, n-C18:0) + ATP → ADP + H+ + 1,2-dioctadecanoyl-sn-glycerol 3-phosphate  (cytoplasm)
   Genes: ERR2221334.contigs.RAST.CDS.1059
   MetaNetX MNXR94183

97. diacylglycerol kinase (n-C18:1) (DAGK181), EC 2.7.1.107
   1,2-Diacyl-sn-glycerol (dioctadec-11-enoyl, n-C18:1) + ATP → ADP + H+ + 1,2-dioctadec-11-enoyl-sn-glycerol 3-phosphate  (cytoplasm)
   Genes: ERR2221334.contigs.RAST.CDS.1059
   MetaNetX MNXR94184

98. Glycerophosphodiester Phosphodiesterase (Glycerophosphocholine) (GPDDA1), EC 3.1.4.2, 3.1.4.46
   sn-Glycero-3-phosphocholine + H2O → Choline + Glycerol 3-phosphate + H+  (cytoplasm)
   Genes: ERR2221334.contigs.RAST.CDS.17 or ERR2221334.contigs.RAST.CDS.1368
   Rhea 16064; KEGG R01030; MetaNetX MNXR100410

99. Glycerophosphodiester phosphodiesterase (Glycerophosphoethanolamine) (GPDDA2), EC 3.1.4.46
   sn-Glycero-3-phosphoethanolamine + H2O → Ethanolamine + Glycerol 3-phosphate + H+  (cytoplasm)
   Genes: ERR2221334.contigs.RAST.CDS.17 or ERR2221334.contigs.RAST.CDS.1368
   MetaNetX MNXR2803

100. Glycerophosphodiester phosphodiesterase (Glycerophosphoglycerol) (GPDDA4), EC 3.1.4.46
   Glycerophosphoglycerol + H2O → Glycerol 3-phosphate + Glycerol + H+  (cytoplasm)
   Genes: ERR2221334.contigs.RAST.CDS.17 or ERR2221334.contigs.RAST.CDS.1368
   MetaNetX MNXR69183

101. anteisoheptadecanoyl-Diacylglycerol kinase (IAHDGK), EC 2.7.1.107
   1,2-Dianteisoheptadecanoyl-sn-glycerol + ATP → ADP + H+ + 1,2-dianteisoheptadecanoyl-sn-glycerol 3-phosphate (14-methyl-hexadecanoyl, anteiso-C17)  (cytoplasm)
   Genes: ERR2221334.contigs.RAST.CDS.1059
   MetaNetX MNXR28711

102. anteisopentadecanoyl-Diacylglycerol kinase (IAPDGK), EC 2.7.1.107
   1,2-Dianteisopentadecanoyl-sn-glycerol + ATP → ADP + H+ + 1,2-dianteisopentadecanoyl-sn-glycerol 3-phosphate (12-methyl-tetradecanoyl, anteiso-C15)  (cytoplasm)
   Genes: ERR2221334.contigs.RAST.CDS.1059
   MetaNetX MNXR28714

103. isoheptadecanoyl-Diacylglycerol kinase (IHDGK), EC 2.7.1.107
   1,2-Diisoheptadecanoyl-sn-glycerol + ATP → ADP + H+ + 1,2-diisoheptadecanoyl-sn-glycerol 3-phosphate (15-methyl-hexadecanoyl, iso-C17)  (cytoplasm)
   Genes: ERR2221334.contigs.RAST.CDS.1059
   MetaNetX MNXR28710

104. isohexadecanoyl-Diacylglycerol kinase (IHXDGK), EC 2.7.1.107
   1,2-Diisohexadecanoyl-sn-glycerol + ATP → ADP + H+ + 1,2-diisohexadecanoyl-sn-glycerol 3-phosphate (14-methyl-pentadecanoyl, iso-C16)  (cytoplasm)
   Genes: ERR2221334.contigs.RAST.CDS.1059
   MetaNetX MNXR28715

105. isopentadecanoyl-Diacylglycerol kinase (IPDGK), EC 2.7.1.107
   1,2-Diisopentadecanoyl-sn-glycerol + ATP → ADP + H+ + 1,2-diisopentadecanoyl-sn-glycerol 3-phosphate (13-methyl-tetradecanoyl, iso-C15)  (cytoplasm)
   Genes: ERR2221334.contigs.RAST.CDS.1059
   MetaNetX MNXR28713

106. isotetradecanoyl-Diacylglycerol kinase (ITDGK), EC 2.7.1.107
   1,2-Diisotetradecanoyl-sn-glycerol + ATP → ADP + H+ + 1,2-diisotetradecanoyl-sn-glycerol 3-phosphate (12-methyl-tridecanoyl, iso-C14)  (cytoplasm)
   Genes: ERR2221334.contigs.RAST.CDS.1059
   MetaNetX MNXR28712